# AALP_AA3G233300 targets (part 1 of 2)

Organism: Arabis alpina
Source: PlantRegMap
Method: promoter scan with the factor's binding motif, no further support

Genes with the motif in their promoter (2151):
AALP_AA3G204800, AALP_AA1G345600, AALP_AA3G373200, AALP_AA2G105400, AALP_AA2G008000, AALP_AA5G225600, AALP_AA1G196500, AALP_AA5G137600, AALP_AA1G264700, AALP_AA3G231700, AALP_AAs48852U000100, AALP_AAs63547U000200, AALP_AA8G502700, AALP_AA8G118900, AALP_AA6G080100, AALP_AAs40338U000200, AALP_AAs68437U000200, AALP_AA3G067300, AALP_AA6G346300, AALP_AA8G285200, AALP_AA4G136400, AALP_AAs74511U000100, AALP_AA3G020000, AALP_AAs45999U001200, AALP_AAs62041U000300,
AALP_AAs61600U000100, AALP_AAs60001U000300, AALP_AA8G260700, AALP_AA6G125000, AALP_AA4G050400, AALP_AAs40312U000100, AALP_AA8G083500, AALP_AA3G021400, AALP_AA8G464500, AALP_AA2G164400, AALP_AA8G234900, AALP_AAs40007U000200, AALP_AA1G109400, AALP_AAs40745U000100, AALP_AA1G119300, AALP_AAs42616U000100, AALP_AAs45238U000100, AALP_AAs62636U000100, AALP_AA8G497800, AALP_AA5G158400, AALP_AA5G116700, AALP_AA5G143000, AALP_AAs44920U000400, AALP_AA1G198800, AALP_AA5G063400,
AALP_AAs40681U000100, AALP_AA7G126700, AALP_AAs73148U000100, AALP_AA3G090000, AALP_AAs46602U000100, AALP_AA3G127100, AALP_AA4G237500, AALP_AA1G205800, AALP_AA4G211400, AALP_AA7G054100, AALP_AA1G053300, AALP_AA7G207000, AALP_AAs43988U000100, AALP_AA8G288500, AALP_AA8G229000, AALP_AA6G281600, AALP_AA2G061200, AALP_AAs57344U000100, AALP_AA2G191400, AALP_AA8G469400, AALP_AA3G256800, AALP_AAs50814U000100, AALP_AA2G121600, AALP_AAs62020U000100, AALP_AA5G159900,
AALP_AA2G113600, AALP_AA1G162100, AALP_AA1G081700, AALP_AA4G146700, AALP_AA3G101200, AALP_AA8G494300, AALP_AAs54424U000300, AALP_AA3G066300, AALP_AA3G333600, AALP_AA1G102500, AALP_AA3G294600, AALP_AAs69390U000800, AALP_AAs45693U000100, AALP_AA3G301900, AALP_AA6G338000, AALP_AA3G303500, AALP_AA6G285900, AALP_AA1G171700, AALP_AA8G231100, AALP_AA1G019900, AALP_AA7G133600, AALP_AA1G225400, AALP_AA3G320500, AALP_AA6G295500, AALP_AA7G153100,
AALP_AA6G336100, AALP_AAs65441U000200, AALP_AA3G136400, AALP_AA2G052000, AALP_AA6G244100, AALP_AA1G079500, AALP_AA5G238900, AALP_AA5G234700, AALP_AA7G116600, AALP_AA8G061500, AALP_AA3G322700, AALP_AA7G157100, AALP_AAs74635U000300, AALP_AA8G198000, AALP_AA6G300000, AALP_AA8G015900, AALP_AA8G493200, AALP_AA8G107100, AALP_AA7G189400, AALP_AA3G029300, AALP_AA3G169000, AALP_AAs72781U000100, AALP_AA3G343300, AALP_AA1G160700, AALP_AA3G098000,
AALP_AA1G319200, AALP_AA3G286900, AALP_AA3G035400, AALP_AA4G117000, AALP_AA8G176400, AALP_AA2G110200, AALP_AAs58574U000700, AALP_AAs55026U000500, AALP_AA1G251300, AALP_AA8G213300, AALP_AA7G056800, AALP_AA3G227800, AALP_AA5G005600, AALP_AA5G196400, AALP_AA1G186900, AALP_AA4G040800, AALP_AAs52495U000100, AALP_AA7G236900, AALP_AA4G161200, AALP_AA4G098100, AALP_AAs53620U000200, AALP_AA8G013900, AALP_AA7G046200, AALP_AA2G110700, AALP_AA8G143600,
AALP_AA7G146900, AALP_AA7G095200, AALP_AA2G087700, AALP_AA6G000500, AALP_AA2G107000, AALP_AA4G008300, AALP_AA6G039900, AALP_AA5G260200, AALP_AA4G086700, AALP_AA8G246000, AALP_AA5G185200, AALP_AA4G264400, AALP_AA7G078500, AALP_AA3G081200, AALP_AA7G169800, AALP_AA7G131000, AALP_AA2G041600, AALP_AA8G209800, AALP_AA2G111000, AALP_AA7G139900, AALP_AA8G405300, AALP_AA2G128800, AALP_AAs39140U000900, AALP_AA1G139300, AALP_AAs48506U000100,
AALP_AA6G201600, AALP_AA5G168800, AALP_AA8G503100, AALP_AA2G125400, AALP_AA8G165900, AALP_AA4G074600, AALP_AA3G352700, AALP_AA3G020200, AALP_AA6G098100, AALP_AA6G260800, AALP_AA7G016600, AALP_AA1G284100, AALP_AA8G316800, AALP_AA6G345300, AALP_AA8G118100, AALP_AAs39445U000100, AALP_AA6G182900, AALP_AAs51395U000100, AALP_AA8G004400, AALP_AA6G350200, AALP_AA5G288600, AALP_AAs49979U000100, AALP_AA5G131700, AALP_AA2G030400, AALP_AAs48226U000100,
AALP_AA6G251400, AALP_AA3G375800, AALP_AA8G092400, AALP_AA6G108100, AALP_AA6G085300, AALP_AA8G394400, AALP_AA3G254800, AALP_AAs67164U000100, AALP_AA2G163500, AALP_AA6G000400, AALP_AA8G323900, AALP_AA6G297900, AALP_AA6G161500, AALP_AA2G111600, AALP_AA3G280600, AALP_AA1G298800, AALP_AA8G328600, AALP_AA4G173400, AALP_AA8G410700, AALP_AA8G096000, AALP_AA6G079900, AALP_AA6G227400, AALP_AA3G106100, AALP_AA1G071100, AALP_AA5G285100,
AALP_AA1G130900, AALP_AA8G454400, AALP_AAs74350U000100, AALP_AA2G171000, AALP_AA3G221800, AALP_AA5G082300, AALP_AA4G127700, AALP_AA5G071700, AALP_AA2G213200, AALP_AA1G348000, AALP_AA2G253700, AALP_AA6G032200, AALP_AA1G123700, AALP_AA3G236600, AALP_AA2G044800, AALP_AAs42001U000100, AALP_AA5G197000, AALP_AA6G173100, AALP_AA3G221400, AALP_AA7G074500, AALP_AA7G028300, AALP_AA6G059700, AALP_AA4G209100, AALP_AA5G286100, AALP_AAs41084U000100,
AALP_AA1G242500, AALP_AA3G177300, AALP_AA6G327000, AALP_AA5G271700, AALP_AA3G343400, AALP_AA4G048300, AALP_AA3G279900, AALP_AAs40498U000700, AALP_AA1G123800, AALP_AA7G030100, AALP_AA5G240400, AALP_AA6G343000, AALP_AA1G180700, AALP_AAs60111U000100, AALP_AAs75041U000100, AALP_AA3G276600, AALP_AA3G167500, AALP_AA1G154200, AALP_AAs67670U000200, AALP_AA6G346400, AALP_AA7G125600, AALP_AA1G176000, AALP_AA3G022600, AALP_AA6G252600, AALP_AA7G070100,
AALP_AA5G256200, AALP_AAs50394U000100, AALP_AA7G016200, AALP_AA3G231000, AALP_AA6G116800, AALP_AA2G092500, AALP_AA3G204500, AALP_AA2G088400, AALP_AA1G266000, AALP_AAs60678U000100, AALP_AA6G166700, AALP_AA8G150600, AALP_AA1G161300, AALP_AA5G088100, AALP_AA5G064500, AALP_AAs40050U000100, AALP_AA3G271100, AALP_AAs43032U000300, AALP_AA2G076800, AALP_AA2G213300, AALP_AAs67063U000100, AALP_AA8G437400, AALP_AA3G100100, AALP_AA8G337700, AALP_AA5G109600,
AALP_AA7G000600, AALP_AA8G491200, AALP_AAs49362U000300, AALP_AA4G194700, AALP_AA5G189800, AALP_AAs68711U000100, AALP_AA1G347900, AALP_AAs55656U000200, AALP_AAs46931U000100, AALP_AA2G217700, AALP_AA6G092800, AALP_AA1G200600, AALP_AA8G192100, AALP_AA6G249300, AALP_AA7G272900, AALP_AA3G002100, AALP_AA5G074700, AALP_AA6G049700, AALP_AA6G250500, AALP_AAs55560U001300, AALP_AA3G086200, AALP_AA3G367300, AALP_AA6G234100, AALP_AA6G297100, AALP_AA3G015500,
AALP_AA8G398900, AALP_AAs66709U000100, AALP_AA4G249500, AALP_AAs45037U000200, AALP_AAs63180U000500, AALP_AA8G123500, AALP_AAs65882U000100, AALP_AA3G058500, AALP_AA6G137900, AALP_AA3G276900, AALP_AA8G464200, AALP_AA7G227100, AALP_AA7G225700, AALP_AA1G317600, AALP_AAs55560U001200, AALP_AA1G270700, AALP_AA8G492700, AALP_AA7G172500, AALP_AA2G073200, AALP_AA3G244800, AALP_AA1G207700, AALP_AAs62473U000100, AALP_AA3G164300, AALP_AA3G143600, AALP_AA7G036300,
AALP_AA1G265500, AALP_AAs65095U000100, AALP_AAs40205U000100, AALP_AA3G279000, AALP_AA6G187500, AALP_AA7G038400, AALP_AA5G167400, AALP_AA1G068500, AALP_AA3G184100, AALP_AA6G273200, AALP_AA1G031300, AALP_AA6G203200, AALP_AA5G233300, AALP_AAs69744U000100, AALP_AA6G172500, AALP_AA4G207800, AALP_AA7G175500, AALP_AA1G150200, AALP_AAs63180U000300, AALP_AA4G227500, AALP_AA5G132500, AALP_AA3G350400, AALP_AAs47232U000100, AALP_AA1G111400, AALP_AA6G123500,
AALP_AA3G237700, AALP_AA8G189000, AALP_AA8G299100, AALP_AA8G192200, AALP_AA7G132100, AALP_AA6G067700, AALP_AAs60231U000200, AALP_AAs52045U000300, AALP_AAs48726U000100, AALP_AA1G209300, AALP_AA1G073000, AALP_AA5G155800, AALP_AA8G100200, AALP_AA7G145300, AALP_AAs52928U000500, AALP_AA8G191200, AALP_AA3G145700, AALP_AAs71504U000100, AALP_AA6G003700, AALP_AAs44455U000100, AALP_AAs57609U000200, AALP_AAs42214U000100, AALP_AA8G317900, AALP_AA4G202900, AALP_AA6G121800,
AALP_AA6G083200, AALP_AA1G304400, AALP_AA5G069400, AALP_AA6G132000, AALP_AA1G136600, AALP_AA6G118400, AALP_AA6G068600, AALP_AA4G015700, AALP_AA8G507700, AALP_AA4G018700, AALP_AA8G013200, AALP_AA3G002000, AALP_AA8G119000, AALP_AA2G066600, AALP_AAs65930U000100, AALP_AA6G042000, AALP_AA3G216900, AALP_AA2G043500, AALP_AA2G181300, AALP_AA1G308000, AALP_AA7G124700, AALP_AA5G070100, AALP_AA6G332400, AALP_AA8G495300, AALP_AA2G084500,
AALP_AA8G325200, AALP_AAs42893U000200, AALP_AA8G078500, AALP_AA6G078600, AALP_AA8G346500, AALP_AA5G262800, AALP_AA7G227800, AALP_AA1G009100, AALP_AA2G102900, AALP_AA5G171300, AALP_AAs47721U000100, AALP_AA7G083900, AALP_AA5G082500, AALP_AA5G103900, AALP_AA5G090400, AALP_AA7G119900, AALP_AA1G318800, AALP_AA3G293700, AALP_AAs67539U000500, AALP_AA6G067000, AALP_AA4G023000, AALP_AA6G130700, AALP_AA6G092100, AALP_AAs65438U000100, AALP_AA3G037000,
AALP_AA3G005500, AALP_AA4G246200, AALP_AA3G188200, AALP_AA1G091100, AALP_AA3G153200, AALP_AA3G216400, AALP_AA8G148700, AALP_AA3G100500, AALP_AAs42443U000100, AALP_AA8G492600, AALP_AA3G368400, AALP_AA3G092000, AALP_AA6G142700, AALP_AA8G090900, AALP_AA5G129800, AALP_AA1G068800, AALP_AAs54344U000100, AALP_AA7G023100, AALP_AA3G099100, AALP_AA6G230600, AALP_AA1G065400, AALP_AA7G128700, AALP_AAs61703U000100, AALP_AA1G008300, AALP_AA5G029800,
AALP_AA8G430600, AALP_AA2G071800, AALP_AA1G019200, AALP_AA4G085100, AALP_AA1G337800, AALP_AA3G375200, AALP_AAs46970U000100, AALP_AA8G247900, AALP_AA2G145200, AALP_AA1G105300, AALP_AA8G081700, AALP_AA3G003700, AALP_AA8G361700, AALP_AA7G128000, AALP_AA6G250400, AALP_AA4G073300, AALP_AA6G023100, AALP_AA8G492300, AALP_AA6G158600, AALP_AA8G197000, AALP_AA1G040500, AALP_AA8G268000, AALP_AA8G394000, AALP_AA8G310900, AALP_AAs55320U000100,
AALP_AA6G339900, AALP_AA5G209500, AALP_AA7G241200, AALP_AA2G081600, AALP_AA6G192600, AALP_AA1G050900, AALP_AA8G288400, AALP_AA8G039600, AALP_AA1G220000, AALP_AA7G138600, AALP_AA8G345300, AALP_AA6G072900, AALP_AA6G340200, AALP_AA8G266700, AALP_AAs55884U000100, AALP_AA2G094200, AALP_AA8G220100, AALP_AA1G323100, AALP_AA8G127000, AALP_AA1G216000, AALP_AA4G065100, AALP_AA5G090300, AALP_AAs64007U000700, AALP_AA2G245000, AALP_AA5G165900,
AALP_AA4G159000, AALP_AAs60950U000100, AALP_AA2G113800, AALP_AA4G078200, AALP_AAs46545U000100, AALP_AA3G065600, AALP_AA3G154000, AALP_AA8G214600, AALP_AA3G237000, AALP_AA2G243900, AALP_AA1G007900, AALP_AA2G146200, AALP_AA5G034700, AALP_AA3G170900, AALP_AA6G340700, AALP_AA1G342600, AALP_AA8G478200, AALP_AA8G041700, AALP_AA2G050500, AALP_AA3G201100, AALP_AA4G215800, AALP_AA1G306900, AALP_AA3G309700, AALP_AA2G023100, AALP_AA4G105800,
AALP_AA3G037200, AALP_AA7G130900, AALP_AA2G086300, AALP_AAs52006U000300, AALP_AAs59294U000100, AALP_AA3G158500, AALP_AA3G086100, AALP_AA8G014800, AALP_AAs67745U000300, AALP_AA1G159900, AALP_AA8G256700, AALP_AAs67539U000100, AALP_AA7G263600, AALP_AA3G158800, AALP_AA5G255300, AALP_AA3G112100, AALP_AA1G237200, AALP_AA7G093000, AALP_AA8G439900, AALP_AAs56513U000200, AALP_AA6G298400, AALP_AA2G102400, AALP_AA1G060500, AALP_AA3G190600, AALP_AA8G159300,
AALP_AA7G146000, AALP_AA1G057600, AALP_AA4G151900, AALP_AA8G297400, AALP_AAs45349U000100, AALP_AAs48164U000100, AALP_AAs39232U000100, AALP_AA7G145400, AALP_AA2G042800, AALP_AA3G165700, AALP_AA1G161600, AALP_AA6G339800, AALP_AA6G195500, AALP_AA7G037200, AALP_AA6G305900, AALP_AA8G011300, AALP_AAs71746U000600, AALP_AA2G071900, AALP_AA1G147900, AALP_AA7G061200, AALP_AA8G137900, AALP_AA5G021300, AALP_AAs51165U000100, AALP_AA3G143500, AALP_AA3G362800,
AALP_AA4G071400, AALP_AA1G336400, AALP_AA7G198100, AALP_AA6G336000, AALP_AA2G019700, AALP_AA8G193100, AALP_AA8G030900, AALP_AA7G127800, AALP_AA5G288500, AALP_AA3G169500, AALP_AAs39140U000200, AALP_AA5G201500, AALP_AA3G228100, AALP_AA4G086300, AALP_AA1G099800, AALP_AA7G211100, AALP_AA7G145900, AALP_AA5G192600, AALP_AA2G259500, AALP_AA5G069200, AALP_AA8G250100, AALP_AA7G054000, AALP_AA1G319300, AALP_AA3G060500, AALP_AA7G170200,
AALP_AA1G073300, AALP_AA3G335300, AALP_AA7G148200, AALP_AA7G223600, AALP_AA4G052600, AALP_AA5G093600, AALP_AAs73735U000600, AALP_AA3G125200, AALP_AA8G439200, AALP_AA3G273100, AALP_AA2G042000, AALP_AAs70527U000200, AALP_AA3G295600, AALP_AA6G033800, AALP_AA7G200700, AALP_AA8G176000, AALP_AA7G174400, AALP_AA4G206500, AALP_AA1G177300, AALP_AA3G297500, AALP_AA2G046200, AALP_AA2G069100, AALP_AA6G012600, AALP_AA1G133300, AALP_AAs71109U000200,
AALP_AAs42753U000300, AALP_AA3G282200, AALP_AAs42719U000100, AALP_AA4G149900, AALP_AAs61876U000100, AALP_AA3G119600, AALP_AA8G467200, AALP_AA8G028500, AALP_AA5G025700, AALP_AA8G346800, AALP_AAs64380U000200, AALP_AA5G184800, AALP_AA1G324600, AALP_AA5G196500, AALP_AA7G142200, AALP_AA3G344400, AALP_AA2G096900, AALP_AAs62200U000100, AALP_AA3G189000, AALP_AA6G118000, AALP_AA7G192200, AALP_AA5G138200, AALP_AA6G269800, AALP_AA2G145300, AALP_AA2G062400,
AALP_AA4G202500, AALP_AA4G141500, AALP_AA7G260300, AALP_AAs70172U000100, AALP_AA3G325700, AALP_AA1G028300, AALP_AAs49008U000300, AALP_AA7G144900, AALP_AA2G130900, AALP_AA3G291000, AALP_AA8G393400, AALP_AA2G084100, AALP_AA7G160500, AALP_AA7G260100, AALP_AA7G238500, AALP_AA8G476100, AALP_AA4G267800, AALP_AAs45876U000100, AALP_AAs47265U000200, AALP_AA7G185200, AALP_AA7G061700, AALP_AA3G300100, AALP_AA6G214300, AALP_AA3G257800, AALP_AA3G152200,
AALP_AA8G484500, AALP_AA5G229700, AALP_AA3G157000, AALP_AA8G020200, AALP_AA6G330300, AALP_AAs67613U000100, AALP_AA6G223200, AALP_AA1G055900, AALP_AAs52075U000100, AALP_AA1G204300, AALP_AA8G029500, AALP_AA2G146700, AALP_AA8G153500, AALP_AA2G145700, AALP_AA2G120500, AALP_AAs45058U000100, AALP_AA1G317200, AALP_AAs69197U000100, AALP_AA8G439400, AALP_AA1G026400, AALP_AA3G216100, AALP_AAs59243U000100, AALP_AAs61958U000100, AALP_AA2G060000, AALP_AA1G251100,
AALP_AA3G243900, AALP_AA1G058000, AALP_AAs43319U000100, AALP_AA5G074000, AALP_AA4G097100, AALP_AA3G350500, AALP_AA3G292600, AALP_AA4G096400, AALP_AAs63068U000100, AALP_AA8G362000, AALP_AA8G004200, AALP_AA3G271700, AALP_AA8G132300, AALP_AAs42301U000700, AALP_AA8G144000, AALP_AA2G110500, AALP_AA2G047700, AALP_AA3G058400, AALP_AA3G133000, AALP_AA6G099000, AALP_AA3G188300, AALP_AA7G077800, AALP_AA6G183300, AALP_AA7G060400, AALP_AA3G251300,
AALP_AA4G258300, AALP_AA4G200500, AALP_AA2G109300, AALP_AA4G126100, AALP_AA5G106200, AALP_AA7G182600, AALP_AA6G255300, AALP_AA5G204000, AALP_AA4G006000, AALP_AA3G246700, AALP_AA2G079600, AALP_AA3G359000, AALP_AA7G174500, AALP_AA8G329800, AALP_AA3G026800, AALP_AA4G055700, AALP_AA4G007800, AALP_AA1G172400, AALP_AA8G082700, AALP_AA1G287200, AALP_AA4G008200, AALP_AA4G253300, AALP_AA4G217600, AALP_AA5G205800, AALP_AA8G364300,
AALP_AA7G051800, AALP_AA7G019000, AALP_AA2G078600, AALP_AA4G002800, AALP_AAs52895U000200, AALP_AA6G307200, AALP_AA8G442400, AALP_AA1G234400, AALP_AA8G102600, AALP_AA4G154300, AALP_AA1G018900, AALP_AAs46422U000100, AALP_AA7G082900, AALP_AA7G207400, AALP_AA1G247600, AALP_AA4G064500, AALP_AA7G155300, AALP_AA6G000600, AALP_AA7G137300, AALP_AA8G513800, AALP_AA1G315300, AALP_AAs41754U000100, AALP_AA6G295400, AALP_AA7G190200, AALP_AA2G008200,
AALP_AA3G313100, AALP_AA1G137100, AALP_AAs51542U000100, AALP_AA8G402100, AALP_AA7G132700, AALP_AA7G240800, AALP_AAs67875U000400, AALP_AA8G172200, AALP_AAs42226U000300, AALP_AA8G197900, AALP_AA3G315500, AALP_AA2G152300, AALP_AA3G266300, AALP_AA1G139400, AALP_AA4G186600, AALP_AA8G045000, AALP_AA8G267900, AALP_AA1G082000, AALP_AA8G265700, AALP_AA8G489800, AALP_AA8G357700, AALP_AA6G289400, AALP_AA6G158000, AALP_AA7G073800, AALP_AAs54280U000100,
AALP_AA3G206900, AALP_AA8G402600, AALP_AAs73343U000100, AALP_AA6G081400, AALP_AAs40485U000100, AALP_AA3G274300, AALP_AA4G153200, AALP_AA4G112900, AALP_AA7G149300, AALP_AA4G102600, AALP_AA1G068600, AALP_AA5G100100, AALP_AA6G038100, AALP_AA6G351500, AALP_AA1G011000, AALP_AA4G045200, AALP_AA7G154700, AALP_AA1G205300, AALP_AA5G139000, AALP_AA2G083900, AALP_AA4G252200, AALP_AAs67984U000300, AALP_AA8G401700, AALP_AA4G102000, AALP_AA3G307400,
AALP_AA6G246200, AALP_AA5G044400, AALP_AAs68732U000100, AALP_AA6G140600, AALP_AA3G153100, AALP_AA2G244900, AALP_AA1G306500, AALP_AA2G000100, AALP_AA6G181700, AALP_AA8G300500, AALP_AAs73869U000100, AALP_AA7G120200, AALP_AA4G260100, AALP_AAs68252U000100, AALP_AA8G327400, AALP_AA8G166900, AALP_AA7G098400, AALP_AA8G347500, AALP_AA7G182100, AALP_AA6G156800, AALP_AA8G278200, AALP_AA8G124900, AALP_AA4G251000, AALP_AA8G412700, AALP_AA5G155600,
AALP_AA5G229100, AALP_AA6G088500, AALP_AA1G214000, AALP_AA8G050600, AALP_AA8G341700, AALP_AA8G407600, AALP_AA2G035500, AALP_AA2G173900, AALP_AAs58461U000100, AALP_AA2G172400, AALP_AA3G247800, AALP_AA5G038800, AALP_AAs41372U000200, AALP_AAs41372U000100, AALP_AAs41097U000300, AALP_AA8G314600, AALP_AA7G127500, AALP_AAs68593U000100, AALP_AA5G057500, AALP_AA6G247100, AALP_AA8G471700, AALP_AA1G171600, AALP_AA3G052100, AALP_AA8G344800, AALP_AA6G150800,
AALP_AA8G082400, AALP_AA5G152100, AALP_AA3G274200, AALP_AA5G139700, AALP_AAs68101U000100, AALP_AA6G219000, AALP_AA6G312700, AALP_AA6G133000, AALP_AAs58182U000100, AALP_AA4G261100, AALP_AA5G191100, AALP_AAs67244U000200, AALP_AA1G230800, AALP_AAs41788U000100, AALP_AA5G188100, AALP_AA8G465800, AALP_AA1G067600, AALP_AA6G045100, AALP_AA2G235800, AALP_AA4G111000, AALP_AAs72209U000200, AALP_AA1G123200, AALP_AAs66918U001100, AALP_AA3G114500, AALP_AA6G036500,
AALP_AAs68695U000300, AALP_AAs66747U001100, AALP_AA5G291700, AALP_AAs52663U000100, AALP_AA5G157100, AALP_AA6G279100, AALP_AA3G284200, AALP_AA8G497700, AALP_AA5G157900, AALP_AA6G276000, AALP_AA1G137000, AALP_AA5G182600, AALP_AAs41155U000100, AALP_AA2G060900, AALP_AA6G281200, AALP_AA1G213600, AALP_AA2G114000, AALP_AA6G239600, AALP_AA2G039900, AALP_AA8G361900, AALP_AA6G334000, AALP_AA3G068000, AALP_AA1G130400, AALP_AAs44858U000300, AALP_AA5G062000,
AALP_AA3G376700, AALP_AA3G233800, AALP_AA7G257400, AALP_AA3G142900, AALP_AA7G055700, AALP_AAs73675U000300, AALP_AA2G039800, AALP_AA7G136600, AALP_AAs39075U000100, AALP_AA8G165400, AALP_AA1G181200, AALP_AA4G046200, AALP_AA8G053000, AALP_AA2G246700, AALP_AA3G231100, AALP_AA8G177000, AALP_AA3G302500, AALP_AAs63595U000100, AALP_AA3G005700, AALP_AA6G011800, AALP_AA6G234400, AALP_AA1G270600, AALP_AAs54771U000100, AALP_AAs44880U000200, AALP_AA3G361200,
AALP_AA5G076300, AALP_AA5G046300, AALP_AA2G169100, AALP_AA8G009000, AALP_AA8G011600, AALP_AAs68934U000100, AALP_AAs66813U000100, AALP_AA4G270700, AALP_AA6G289800, AALP_AA2G004800, AALP_AAs63887U000200, AALP_AAs49767U000400, AALP_AA5G261300, AALP_AA7G115700, AALP_AAs74122U000100, AALP_AAs65556U000100, AALP_AAs71119U000100, AALP_AA1G239200, AALP_AA6G176400, AALP_AA5G007700, AALP_AA6G230500, AALP_AA7G047500, AALP_AA5G175900, AALP_AA5G239300, AALP_AA8G337300,
AALP_AA3G197000, AALP_AAs58827U000100, AALP_AA1G019800, AALP_AA6G255700, AALP_AA6G022700, AALP_AA7G055600, AALP_AAs41097U000200, AALP_AA2G186000, AALP_AA8G332900, AALP_AA4G153300, AALP_AA3G132600, AALP_AA5G101800, AALP_AA3G173900, AALP_AA1G015900, AALP_AA7G060000, AALP_AA4G095400, AALP_AA5G156000, AALP_AA1G234300, AALP_AAs67487U000300, AALP_AAs57541U000200, AALP_AAs61025U000200, AALP_AA1G116900, AALP_AA3G355300, AALP_AA5G168900, AALP_AA2G106800,
AALP_AA4G011600, AALP_AA5G011000, AALP_AAs60946U000300, AALP_AA3G018800, AALP_AA5G280900, AALP_AA8G036900, AALP_AA4G085700, AALP_AAs72716U000100, AALP_AAs62632U000100, AALP_AA2G037400, AALP_AA6G224000, AALP_AA6G012200, AALP_AA4G047100, AALP_AAs62920U001000, AALP_AA5G003200, AALP_AA6G299800, AALP_AA4G232900, AALP_AA6G075300, AALP_AA8G037000, AALP_AAs72757U000200, AALP_AA3G136500, AALP_AA5G001300, AALP_AAs47928U000100, AALP_AA8G432900, AALP_AA7G024900,
AALP_AA7G009000, AALP_AA6G000700, AALP_AA5G226100, AALP_AA1G165800, AALP_AA5G055700, AALP_AA6G211400, AALP_AA1G059600, AALP_AA1G132400, AALP_AA2G150100, AALP_AA3G025500, AALP_AA5G039000, AALP_AA8G129600, AALP_AAs49767U000200, AALP_AA3G292800, AALP_AA8G138300, AALP_AA2G052300, AALP_AA2G247700, AALP_AA4G047400, AALP_AAs72841U000300, AALP_AA2G057500, AALP_AA7G208300, AALP_AA7G217500, AALP_AA6G331800, AALP_AA8G020900, AALP_AA3G229300,
AALP_AAs39140U000300, AALP_AA2G040500, AALP_AAs73216U000300, AALP_AAs60104U000100, AALP_AAs53979U000100, AALP_AAs56774U000300, AALP_AA8G156000, AALP_AA8G374500, AALP_AA8G231800, AALP_AA1G231100, AALP_AA3G354500, AALP_AAs49101U000200, AALP_AA1G074600, AALP_AA3G346100, AALP_AAs46461U000100, AALP_AA2G014800, AALP_AA8G081600, AALP_AA7G121800, AALP_AA2G101900, AALP_AAs55578U000200, AALP_AA1G043600, AALP_AA6G121600, AALP_AA6G172800, AALP_AA6G146000, AALP_AA1G315600
